Biotin biosynthesis in Psychrobacter pasteurii

Class: Cofactor biosynthesis. Proteins placed by automatic annotation (unreviewed entries).

Sub-pathway: 7,8-diaminononanoate from 8-amino-7-oxononanoate (SAM route)
Step 1 of 1: adenosylmethionine--8-amino-7-oxononanoate transaminase (EC 2.6.1.62). Genes: bioA (A1019T_00653, A0A1R4EDZ0)
  (8S)-8-amino-7-oxononanoate + S-adenosyl-L-methionine = S-adenosyl-4-methylsulfanyl-2-oxobutanoate + (7R,8S)-7,8-diammoniononanoate [RHEA:16861]

Sub-pathway: biotin from 7,8-diaminononanoate
Step 1 of 2: dethiobiotin synthase (EC 6.3.3.3). Genes: bioD1_2 (A1019T_00657, A0A1R4EDW5), bioD1_1 (A1019T_00654, A0A1R4EDX4)
  (7R,8S)-7,8-diammoniononanoate + CO2 + ATP = (4R,5S)-dethiobiotin + ADP + phosphate + 3 H(+) [RHEA:15805]
  (7R,8S)-8-amino-7-(carboxyamino)nonanoate + ATP = (4R,5S)-dethiobiotin + ADP + phosphate + H(+) [RHEA:63684]
Step 2 of 2: biotin synthase (EC 2.8.1.6). Genes: bioB (A1019T_01388, A0A1R4EG08)
  (4R,5S)-dethiobiotin + (sulfur carrier)-SH + 2 reduced [2Fe-2S]-[ferredoxin] + 2 S-adenosyl-L-methionine = (sulfur carrier)-H + biotin + 2 5'-deoxyadenosine + 2 L-methionine + 2 oxidized [2Fe-2S]-[ferredoxin] [RHEA:22060]
